Oxidoreductases: acting on other nitrogenous compounds as donors (EC 1.7) in the metabolic network bigg_iJN746 of Pseudomonas putida (strain ATCC 47054 / DSM 6125 / CFBP 8728 / NCIMB 11950 / KT2440)

- Nitrite Reductase (NADH) (NTRIR2x): nitrite + 3 NADH + 5 H(+) => 3 NAD(+) + NH4(+) + 2 H2O [cytoplasm]. Genes: PP_1706 and PP_1705. EC 1.7.1.4
